7-cyano-7-deazaguanine biosynthesis in Budvicia aquatica

Class: Purine metabolism. Proteins placed by automatic annotation (unreviewed entries).

Member: 6-carboxytetrahydropterin synthase (EC 4.1.2.50). Genes: queD (CRN84_10815, A0A2C6DMZ2)
  7,8-dihydroneopterin 3'-triphosphate + H2O = 6-carboxy-5,6,7,8-tetrahydropterin + triphosphate + acetaldehyde + 2 H(+) [RHEA:27966]
Member: 7-carboxy-7-deazaguanine synthase (EC 4.3.99.3). Genes: queE (CRN84_10810, A0A2C6DM13)
  6-carboxy-5,6,7,8-tetrahydropterin + H(+) = 7-carboxy-7-carbaguanine + NH4(+) [RHEA:27974]
Member: 7-cyano-7-deazaguanine synthase (EC 6.3.4.20). Genes: queC (CRN84_20860, A0A2C6DMN7)
  7-carboxy-7-carbaguanine + NH4(+) + 2 ATP = 7-cyano-7-carbaguanine + 2 AMP + 2 diphosphate + 2 H(+) [RHEA:27982]
